Organism: Pseudovirgaria hyperparasitica. Proteins placed by automatic annotation (unreviewed entries).

Other members. Genes: EJ05DRAFT_471102 (A0A6A6VRH3), EJ05DRAFT_539379 (A0A6A6W312), EJ05DRAFT_532794 (A0A6A6W3H8)

Pathway: cellulose degradation (glycan metabolism) in Pseudovirgaria hyperparasitica.
